NAD biosynthesis in Limnospira indica PCC 8005

Genome GCF_000973065.1 (Cyanobacteriota); 7 of 9 orthologous groups present.

- NadB, Aspartate oxidase (COG0029; EC 1.4.3.16): XZ46_RS25590 (WP_048895300.1, 591 aa)
  L-aspartate + O2 = iminosuccinate + H2O2
- NadA, Quinolinate synthase (COG0379; EC 2.5.1.72): XZ46_RS18340 (WP_008052373.1, 321 aa)
  iminosuccinate + dihydroxyacetone phosphate = quinolinate + phosphate + 2 H2O + H(+)
- NadC, Nicotinate-nucleotide pyrophosphorylase (COG0157; EC 2.4.2.19): XZ46_RS03250 (WP_006621589.1, 304 aa)
  nicotinate beta-D-ribonucleotide + CO2 + diphosphate = quinolinate + 5-phospho-alpha-D-ribose 1-diphosphate + 2 H(+)
- PncB, Nicotinate phosphoribosyltransferase (COG1488; EC 6.3.4.21): XZ46_RS15365 (WP_008048714.1, 458 aa)
  5-phospho-alpha-D-ribose 1-diphosphate + nicotinate + ATP + H2O = nicotinate beta-D-ribonucleotide + ADP + phosphate + diphosphate
- NadD, Nicotinate mononucleotide adenylyltransferase (COG1057; EC 2.7.7.18): XZ46_RS11985 (WP_006625732.1, 194 aa)
  nicotinate beta-D-ribonucleotide + ATP + H(+) = deamido-NAD(+) + diphosphate
- NadE, NAD+ synthase (COG0171; EC 6.3.1.5): XZ46_RS24265 (WP_008055496.1, 565 aa)
  deamido-NAD(+) + NH4(+) + ATP = AMP + diphosphate + NAD(+) + H(+)
- PncC, Nicotinamide mononucleotide deamidase (COG1546; EC 3.5.1.42): XZ46_RS18735 (WP_008052608.1, 414 aa)
  beta-nicotinamide D-ribonucleotide + H2O = nicotinate beta-D-ribonucleotide + NH4(+)
Not found in this genome: NadR (COG1056), NadR3 (COG3172)
